A KEGG organism pathway
Organism: Octadecabacter temperatus (Prokaryotes > Bacteria > Alphaproteobacteria > Octadecabacter)
Genes are placed on KEGG's reference pathway by orthology. The organism may not use every step.

Reactions
* L-Tyrosine <=> 3-(4-Hydroxyphenyl)pyruvate. L-Tyrosine + 2-Oxoglutarate <=> 3-(4-Hydroxyphenyl)pyruvate + L-Glutamate (R00734, EC 2.6.1.1, 2.6.1.9). Catalysed by aspartate aminotransferase: OSB_09840; aspartate aminotransferase: tyrB (OSB_01530); histidinol-phosphate aminotransferase: hisC2 (OSB_06190), hisC (OSB_08330).
* 3,4-Dihydroxy-L-phenylalanine => Dopamine. 3,4-Dihydroxy-L-phenylalanine <=> Dopamine + CO2 (R02080, EC 4.1.1.28). Catalysed by aromatic-L-amino-acid/L-tryptophan decarboxylase: ddc_1 (OSB_14810).
* L-Tyrosine => Tyramine. L-Tyrosine <=> Tyramine + CO2 (R00736, EC 4.1.1.28). Catalysed by aromatic-L-amino-acid/L-tryptophan decarboxylase: ddc_1.
* 3-Fumarylpyruvate => Pyruvate + Fumarate. 3-Fumarylpyruvate + H2O <=> Fumarate + Pyruvate (R01085, EC 3.7.1.20). Catalysed by fumarylpyruvate hydrolase: nagK (OSB_28260).
* 4-Hydroxyphenylacetate => 3,4-Dihydroxyphenylacetate. 4-Hydroxyphenylacetate + Oxygen + NADH + H+ <=> 3,4-Dihydroxyphenylacetate + NAD+ + H2O (R02698, EC 1.14.14.9). Catalysed by 4-hydroxyphenylacetate 3-hydroxylase, reductase component: OSB_26810.
* 2,4-Dihydroxyhept-2-enedioate => Succinate semialdehyde. Succinate semialdehyde + Pyruvate <=> 2,4-Dihydroxyhept-2-enedioate (R01647, EC 4.1.2.52). Catalysed by 4-hydroxy-2-oxoheptanedioate aldolase: hpcH (OSB_13970).
* Succinate semialdehyde => Succinate. Succinate semialdehyde + NAD+ + H2O <=> Succinate + NADH + H+ (R00713, EC 1.2.1.16). Catalysed by succinate-semialdehyde dehydrogenase / glutarate-semialdehyde dehydrogenase: davD (OSB_27230).
* Succinate semialdehyde => Succinate. Succinate semialdehyde + NADP+ + H2O <=> Succinate + NADPH + H+ (R00714, EC 1.2.1.16, 1.2.1.79). Catalysed by succinate-semialdehyde dehydrogenase / glutarate-semialdehyde dehydrogenase: davD.
* 3,4-Dihydroxyphenylethyleneglycol <=> 3,4-Dihydroxymandelaldehyde. 3,4-Dihydroxyphenylethyleneglycol + NAD+ <=> 3,4-Dihydroxymandelaldehyde + NADH + H+ (R04880, EC 1.1.1.1). Catalysed by S-(hydroxymethyl)glutathione dehydrogenase / alcohol dehydrogenase: flhA_1 (OSB_01050), OSB_15920.

This pathway is Tyrosine metabolism - Octadecabacter temperatus.
KEGG pathway otm00350
Class: Metabolism > Amino acid metabolism
